Acetoin degradation in Actibacterium lipolyticum

Class: Ketone degradation. Proteins placed by automatic annotation (unreviewed entries).

Other members. Genes: acuC (COL8621_02394, A0A238KMB4)
